MapMan bin: RNA processing > mRNA silencing > transacting siRNA pathway > DRB4-DRB7.1 dsRNA-binding regulator complex > component DRB4
Species: Oryza alta
Database: MapMan bin assignment (PLAZA 5.0)
Identifier: 16.9.1.4.1
Parent bin: RNA processing > mRNA silencing > transacting siRNA pathway > DRB4-DRB7.1 dsRNA-binding regulator complex

Genes assigned to this bin (1):
- GWHGAZTO057631
